EMBL GEMs Parabacteroides chartae DSM 24967: Lysine biosynthesis
Organism: Parabacteroides chartae DSM 24967
4 reactions and 3 genes.
The model file names no subsystems; reactions are grouped by the subsystem or pathway that their identifiers have in BiGG, VMH, KEGG or MetaCyc, so a group may be only a fragment of its pathway.

- 2,3-Dihydrodipicolinate + H+ + NADH <=> NAD+ + 2,3,4,5-Tetrahydrodipicolinate in the cytosol. Dihydrodipicolinate reductase (NADH) reversible (EC 1.3.1.26), encoded by dapB.
- Acetyl-CoA + H2O + 2,3,4,5-Tetrahydrodipicolinate => CoA + N-Acetyl-L-2-amino-6-oxopimelate in the cytosol. L-2,3,4,5-tetrahydrodipicolinate N2-acetyltransferase (EC 2.3.1.89), encoded by B5X57_RS13695.
- L-Glutamate + N-Acetyl-L-2-amino-6-oxopimelate <=> 2-Oxoglutarate + N6-Acetyl-LL-2,6-diaminoheptanedioate in the cytosol. E N-acetyl-L,L-diaminopimelate aminotransferase (EC 2.6.1.-), encoded by B5X57_RS10430.
- H2O + N6-Acetyl-LL-2,6-diaminoheptanedioate <=> LL-2,6-Diaminoheptanedioate + Acetate in the cytosol. N-acetyl-L,L-diaminopimelate deacetylase (EC 3.5.1.47), no gene assigned.

Genes: B5X57_RS10430, dapB, B5X57_RS13695